(7Z,10Z,13Z)-hexadecatrienoate biosynthesis

Organism: Arabidopsis lyrata
Source: AlyrataCyc enzyme list, placed on PMN pathways by enzyme name (computationally predicted pathway/genome database)

Identifier: PWY-7590
Pathway class: Polyunsaturated Fatty Acid Biosynthesis
Evidence in the reference record: computational

Summary (from the reference record of this pathway):
Plants that accumulate (7Z,10Z,13Z)-hexadeca-7,10,13-trienoate are termed 16:3 plants and include Brassica napus (rape), Spinacia oleracea (spinach), and Arabidopsis thaliana. In these plants, (7Z,10Z,13Z)-hexadeca-7,10,13-trienoate is the second-most-abundant fatty acid after α-linolenate, and can comprise up to 30% of the total fatty acid [PMID 3741384]. This polyunsaturated fatty acid is confined to the sn-2 position of monogalactosyldiacylglycerol (MGDG) and is a functional component of thylakoid membranes. (7Z,10Z,13Z)-Hexadecatrienoate is produced from palmitate which is incorporated into the lipid in a three-step desaturation pathway. The three desaturation reactions are catalyzed sequentially by ADS3, FAD6 [PMID 15377388], and FAD7 [PMID 8226956] or FAD8 [PMID 12232435].

Reactions in order:
1. a [glycerolipid]-palmitate + dioxygen + 2 reduced ferredoxin [iron-sulfur] cluster + 2 H+ => a [glycerolipid]-(7Z)-hexadecenoate + 2 H2O + 2 oxidized ferredoxin [iron-sulfur] cluster (EC 1.14.19.42; RXN-16048)
   enzyme: palmitoyl-lipid 7-desaturase, encoded by AL3G28510, AL3G28520
2. a [glycerolipid]-(7Z)-hexadecenoate + 2 reduced ferredoxin [iron-sulfur] cluster + dioxygen + 2 H+ => a [glycerolipid]-(7Z,10Z)-hexadecadienoate + 2 oxidized ferredoxin [iron-sulfur] cluster + 2 H2O (EC 1.14.19.23; RXN-16047)
   no enzyme is linked to this step in the database
3. a [glycerolipid]-(7Z,10Z)-hexadecadienoate + dioxygen + 2 reduced ferredoxin [iron-sulfur] cluster + 2 H+ => a [glycerolipid]-(7Z,10Z,13Z)-hexadecatrienoate + 2 H2O + 2 oxidized ferredoxin [iron-sulfur] cluster (EC 1.14.19.35; RXN-16049)
   enzyme: (7Z,10Z)-hexadecadienoyl-lipid 13-desaturase, encoded by AL6G15470, AL3G22700, AL4G24730

Genes (5): AL3G28510, AL3G28520, AL6G15470, AL3G22700, AL4G24730
